Selenocysteinyl-tRNA(Sec) biosynthesis in Phocicoccus pinnipedialis

Class: Aminoacyl-tRNA biosynthesis. Proteins placed by automatic annotation (unreviewed entries).

Sub-pathway: L-seryl-tRNA(Sec) from L-serine and tRNA(Sec)
Step 1 of 1: serine--tRNA ligase (EC 6.1.1.11). Genes: serS (JEOPIN946_00452, A0A6V7R5M9)
  tRNA(Ser) + L-serine + ATP = L-seryl-tRNA(Ser) + AMP + diphosphate + H(+) [RHEA:12292]
  tRNA(Sec) + L-serine + ATP = L-seryl-tRNA(Sec) + AMP + diphosphate + H(+) [RHEA:42580]
